# Ppp1r3a
Organism: Mus musculus (translated from human by orthology)
Evidence: text mining, prediction, high-throughput screens or automatic expansion of pathway diagrams; not curated as such by hand
Identifier: Q99MR9
Protein name: Protein phosphatase 1 regulatory subunit 3A

Text-mined or predicted regulation:
1. Ncor1 induces transcription of Ppp1r3a [ExTRI; PMID 24260304]
2. Rela (Transcription factor p65) induces transcription of Ppp1r3a [ExTRI; PMID 24260304]
3. Transcription factors without a cited paper, each regulates transcription of Ppp1r3a: Cebpa, Ctcf, Fos, Foxa1, Prdm14, Stat1, Tal1, Tfap2c [PAZAR, DoRothEA confidence D]; Gata2 [JASPAR, PAZAR, DoRothEA confidence C]; Gata3 [HOCOMOCO, PAZAR, DoRothEA confidence C]; Pax8 [ReMap, DoRothEA confidence D]